Organism: Carnobacterium viridans. Proteins placed by automatic annotation (unreviewed entries).

Sub-pathway: protein N(6)-(lipoyl)lysine from lipoate
Step 1 of 2: lipoate--protein ligase (EC 6.3.1.20). Genes: SAMN04487752_2568 (A0A1H1BFM9)
  L-lysyl-[lipoyl-carrier protein] + (R)-lipoate + ATP = N(6)-[(R)-lipoyl]-L-lysyl-[lipoyl-carrier protein] + AMP + diphosphate + H(+) [RHEA:49288]

Pathway: protein lipoylation via exogenous pathway (protein modification) in Carnobacterium viridans.
